# RNA biosynthesis > RNA polymerase II-dependent transcription > transcription co-activation > TFIId complex > component TAF11

Organism: Phyllostachys edulis
Source: MapMan bin assignment (PLAZA 5.0)

Genes assigned to this bin (2):
- PH02Gene36705
- PH02Gene36448

Identifier: 15.3.4.2.7
Parent bin: RNA biosynthesis > RNA polymerase II-dependent transcription > transcription co-activation > TFIId complex
